Organism: Rattus norvegicus (translated from human by orthology)
Evidence: text mining, prediction, high-throughput screens or automatic expansion of pathway diagrams; not curated as such by hand

Text-mined or predicted regulation:
1. Transcription factors without a cited paper, each regulates transcription of [this gene product]: A0A8I5ZMQ8, Esr1, Foxa1, Tfap2c [PAZAR, DoRothEA confidence D]

Target: A6KMP0
Identifier: A6KMP0